# Valine, leucine and isoleucine biosynthesis - Boleophthalmus pectinirostris (great blue-spotted mudskipper)
KEGG pathway bpec00290
Organism: Boleophthalmus pectinirostris (great blue-spotted mudskipper) (Eukaryotes > Animals > Fishes > other Teleostei)
Genes are placed on KEGG's reference pathway by orthology. The organism may not use every step.
Class: Metabolism > Amino acid metabolism

[Reactions]
- 3-Methyl-2-oxobutanoic acid => L-Valine. L-Valine + 2-Oxoglutarate <=> 3-Methyl-2-oxobutanoic acid + L-Glutamate (R01214, EC 2.6.1.42). Catalysed by branched-chain amino acid aminotransferase: bcat2 (110159996).
- (S)-3-Methyl-2-oxopentanoic acid => L-Isoleucine. L-Isoleucine + 2-Oxoglutarate <=> (S)-3-Methyl-2-oxopentanoic acid + L-Glutamate (R02199, EC 2.6.1.42). Catalysed by branched-chain amino acid aminotransferase: bcat2.
- L-Threonine => 2-Oxobutanoate. L-Threonine <=> 2-Oxobutanoate + Ammonia (R00996, EC 4.3.1.19). Catalysed by L-serine/L-threonine ammonia-lyase: sdsl (110155547), sds (110169946).
- L-Leucine <=> 4-Methyl-2-oxopentanoate. L-Leucine + 2-Oxoglutarate <=> 4-Methyl-2-oxopentanoate + L-Glutamate (R01090, EC 2.6.1.42). Catalysed by branched-chain amino acid aminotransferase: bcat2.
